L-phenylalanine degradation in Sphingomonas ginsenosidimutans

Class: Amino-acid degradation. Proteins placed by automatic annotation (unreviewed entries).

Sub-pathway: acetoacetate and fumarate from L-phenylalanine
Step 1 of 6: phenylalanine 4-monooxygenase (EC 1.14.16.1). Genes: COA17_03830 (A0A2A4I3P7)
  (6R)-L-erythro-5,6,7,8-tetrahydrobiopterin + L-phenylalanine + O2 = (4aS,6R)-4a-hydroxy-L-erythro-5,6,7,8-tetrahydrobiopterin + L-tyrosine [RHEA:20273]
